Tyrosine metabolism in Pricia antarctica DSM 23421
Subsystem of EMBL GEMs Pricia antarctica DSM 23421, a genome-scale metabolic model of Pricia antarctica DSM 23421. It holds 6 reactions and 5 genes.
The model file names no subsystems; reactions are grouped by the subsystem or pathway that their identifiers have in BiGG, VMH, KEGG or MetaCyc, so a group may be only a fragment of its pathway.

- 3-(4-Hydroxyphenyl)pyruvate + O2 -> CO2 + Homogentisate in the cytosol. 4 Hydroxyphenylpyruvateoxygen oxidoreductase (EC 1.13.11.27), encoded by WP_091868828.1.
- O2 + Homogentisate -> H+ + 4 Maleylacetoacetate in the cytosol. Homogentisateoxygen 1 2 oxidoreductase  decyclizing (EC 1.13.11.5), encoded by WP_091868826.1.
- 4 Maleylacetoacetate -> 4 Fumarylacetoacetate in the cytosol. Maleylacetoacetate isomerase (EC 5.2.1.2), no gene assigned.
- H2O + 4 Fumarylacetoacetate -> Acetoacetate + Fumarate + H+ in the cytosol. Fumarylacetoacetase (EC 3.7.1.2), encoded by WP_091868830.1.
- 2-Hydroxyhepta-2-4-dienedioate <-> 2-Oxohept-3-ene-1,7-dioate in the cytosol. 2-hydroxyhepta-2,4-diene-1,7-dioate isomerase, encoded by WP_091866362.1.
- H2O + 2-Oxohept-3-ene-1,7-dioate -> 2,4-Dihydroxyhept-2-enedioate in the cytosol. 2-oxo-hept-3-ene-1,7-dioate hydratase (EC 4.2.1.-), encoded by WP_091864650.1.